# Mismatch repair - Nocardioides sp. JS614
KEGG pathway nca03430
Organism: Nocardioides sp. JS614 (Prokaryotes > Bacteria > Actinomycetota > Nocardioides)
Genes are placed on KEGG's reference pathway by orthology. The organism may not use every step.
Class: Genetic Information Processing > Replication and repair

DNA mismatch repair (MMR) is a highly conserved biological pathway that plays a key role in maintaining genomic stability. MMR corrects DNA mismatches generated during DNA replication, thereby preventing mutations from becoming permanent in dividing cells. MMR also suppresses homologous recombination and was recently shown to play a role in DNA damage signaling. Defects in MMR are associated with genome-wide instability, predisposition to certain types of cancer including HNPCC, resistance to certain chemotherapeutic agents, and abnormalities in meiosis and sterility in mammalian systems. The Escherichia coli MMR pathway has been extensively studied and is well characterized. In E. coli, the mismatch-activated MutS-MutL-ATP complex licenses MutH to incise the nearest unmethylated GATC sequence. UvrD and an exonuclease generate a gap. This gap is filled by pol III and DNA ligase. The GATC sites are then methylated by Dam. Several human MMR proteins have been identified based on their homology to E. coli MMR proteins. These include human homologs of MutS and MutL. Although E. coli MutS and MutL proteins are homodimers, human MutS and MutL homologs are heterodimers. The role of hemimethylated dGATC sites as a signal for strand discrimination is not conserved from E. coli to human. Human MMR is presumed to be nick-directed in vivo, and is thought to discriminate daughter and template strands using a strand-specific nick.

## Genes
Noca_3593: ATP-dependent DNA helicase PcrA [K03657; EC 5.6.2.4]
Noca_1516: ATP-dependent DNA helicase, Rep family [K03657; EC 5.6.2.4]
Noca_1509: UvrD/REP helicase [K03657; EC 5.6.2.4]
Noca_4761: putative DNA helicase II / ATP-dependent DNA helicase PcrA [K03657; EC 5.6.2.4]
Noca_1074: Exodeoxyribonuclease VII large subunit [K03601; EC 3.1.11.6]
Noca_1073: Exodeoxyribonuclease VII small subunit [K03602; EC 3.1.11.6]
Noca_4663: single-strand binding protein [K03111]
Noca_1368: single-strand binding protein [K03111]
Noca_2262: single-strand binding protein/Primosomal replication protein n [K03111]
Noca_2477: single-strand binding protein/Primosomal replication protein n [K03111]
Noca_3050: DNA polymerase III, alpha subunit [K02337; EC 2.7.7.7]
Noca_0002: DNA polymerase III, beta subunit [K02338; EC 2.7.7.7]
Noca_0317: DNA polymerase III, subunits gamma and tau [K02343; EC 2.7.7.7]
Noca_1888: DNA polymerase III, delta subunit [K02340; EC 2.7.7.7]
Noca_0387: DNA polymerase III, delta prime subunit [K02341; EC 2.7.7.7]
Noca_3128: DNA polymerase III, epsilon subunit [K02342; EC 2.7.7.7]
Noca_3810: Exonuclease, RNase T and DNA polymerase III [K02342; EC 2.7.7.7]
Noca_3440: DNA ligase, NAD-dependent [K01972; EC 6.5.1.2]
